One subsystem of EMBL GEMs Isobaculum melis DSM 13760, a genome-scale metabolic model of Isobaculum melis DSM 13760: 3 reactions and 2 genes.
The model file names no subsystems; reactions are grouped by the subsystem or pathway that their identifiers have in BiGG, VMH, KEGG or MetaCyc, so a group may be only a fragment of its pathway.

- Dihydroneopterin -> Glycolaldehyde + 2 Amino 4 hydroxy 6 hydroxymethyl 7 8 dihydropteridine in the cytosol. Dihydroneopterin aldolase, encoded by WP_092650303.1.
- 4-Aminobenzoate + 2 Amino 4 hydroxy 6 hydroxymethyl 7 8 dihydropteridine -> Dihydropteroate + H2O in the cytosol. Dihydropteroate synthase, encoded by WP_092650364.1.
- Chorismate + Ammonium -> 4-amino-4-deoxychorismate + H2O in the cytosol. PABB (EC 2.6.1.85), no gene assigned.

Genes: WP_092650303.1, WP_092650364.1

Subsystem: Folate biosynthesis